AMP biosynthesis via de novo pathway in Brachionus plicatilis

Class: Purine metabolism. Proteins placed by automatic annotation (unreviewed entries).

Sub-pathway: AMP from IMP
Step 1 of 2: adenylosuccinate synthase (EC 6.3.4.4). Genes: BpHYR1_037177 (A0A3M7PHY9)
  IMP + L-aspartate + GTP = N(6)-(1,2-dicarboxyethyl)-AMP + GDP + phosphate + 2 H(+) [RHEA:15753]
Step 2 of 2: adenylosuccinate lyase (EC 4.3.2.2). Genes: BpHYR1_049527 (A0A3M7QQT9)
  N(6)-(1,2-dicarboxyethyl)-AMP = fumarate + AMP [RHEA:16853]
  (2S)-2-[5-amino-1-(5-phospho-beta-D-ribosyl)imidazole-4-carboxamido]succinate = 5-amino-1-(5-phospho-beta-D-ribosyl)imidazole-4-carboxamide + fumarate [RHEA:23920]
